(S)-3-hydroxy-3-methylglutaryl-CoA degradation in Pelusios castaneus

Class: Metabolic intermediate metabolism. Proteins placed by automatic annotation (unreviewed entries).

Sub-pathway: acetoacetate from (S)-3-hydroxy-3-methylglutaryl-CoA
Step 1 of 1: hydroxymethylglutaryl-CoA lyase (EC 4.1.3.4). Genes: ENSPCEG00000012742.1 (A0A8C8VLE5), ENSPCEG00000019442.1 (A0A8C8VQS1)
  (3S)-3-hydroxy-3-methylglutaryl-CoA = acetoacetate + acetyl-CoA [RHEA:24404]
